Organism: Aliirhizobium wenxiniae. Proteins placed by automatic annotation (unreviewed entries).

Member: phosphatidylglycerol--prolipoprotein diacylglyceryl transferase (EC 2.5.1.145). Genes: lgt (HNQ72_000794, A0A7W9Y2U5)
  L-cysteinyl-[prolipoprotein] + a 1,2-diacyl-sn-glycero-3-phospho-(1'-sn-glycerol) = an S-1,2-diacyl-sn-glyceryl-L-cysteinyl-[prolipoprotein] + sn-glycerol 1-phosphate + H(+) [RHEA:56712]

Pathway: lipoprotein biosynthesis (diacylglyceryl transfer) (protein modification) in Aliirhizobium wenxiniae.
